Organism: Chlamydomonas reinhardtii
Source: MapMan bin assignment (PLAZA 5.0)

Genes assigned to this bin (1):
- CHLRE_07g341700v5 (uncharacterized protein)

MapMan bin: Cell cycle organisation > mitosis and meiosis > sister chromatid separation > spindle assembly checkpoint machinery > mitotic checkpoint kinase (MPS1)
Identifier: 13.3.4.5.6
Parent bin: Cell cycle organisation > mitosis and meiosis > sister chromatid separation > spindle assembly checkpoint machinery
